Pathway: Two-component system - Coprothermobacter proteolyticus
KEGG pathway cpo02020
Organism: Coprothermobacter proteolyticus (Prokaryotes > Bacteria > Coprothermobacterota > Coprothermobacter)
The steps and any description are KEGG's general ones. This genome's genes are matched to them by orthology.
Class: Environmental Information Processing > Signal transduction

Two-component signal transduction systems enable bacteria to sense, respond, and adapt to changes in their environment or in their intracellular state. Each two-component system consists of a sensor protein-histidine kinase (HK) and a response regulator (RR). In the prototypical two-component pathway, the sensor HK phosphorylates its own conserved His residue in response to a signal(s) in the environment. Subsequently, the phosphoryl group of HK is transferred onto a specific Asp residue on the RR. The activated RR can then effect changes in cellular physiology, often by regulating gene expression. Two-component pathways thus often enable cells to sense and respond to stimuli by inducing changes in transcription.

## Interactions and regulation (reference wiring, genes placed by orthology)
  COPRO5265_0561 [regX3] induces expression of COPRO5265_1151 [pstS].
  Acetoacetate is linked to COPRO5265_0407 [atoS] (relation type not given).
  COPRO5265_0407 [atoS] activates COPRO5265_0370 [atoC] by phosphorylation.
  COPRO5265_0370 [atoC] induces expression of COPRO5265_1386 [ACAT].
  COPRO5265_0727 [rpoN] induces expression of COPRO5265_01895 [pilA].
  The complex of COPRO5265_0293 [cheA] + COPRO5265_0089 [mcp]/COPRO5265_1528 [mcp] + COPRO5265_0114 [cheW]/COPRO5265_0292 [cheW] activates COPRO5265_0331 [cheY] and COPRO5265_0340 [cheB] by phosphorylation.
  COPRO5265_0340 [cheB] inhibits COPRO5265_0089 [mcp]/COPRO5265_1528 [mcp] by demethylation.
  COPRO5265_0342 [cheR] activates COPRO5265_0089 [mcp]/COPRO5265_1528 [mcp] by methylation.

## Genes
  COPRO5265_0561: XRE family transcriptional regulator [K07776]
  COPRO5265_1151: phosphate-binding protein [K02040]
  COPRO5265_1300: DO serine protease [K04771; EC 3.4.21.107]
  COPRO5265_0307: flagellin protein [K02406]
  COPRO5265_0326: chemotaxis protein [K02556]
  COPRO5265_0062: chromosomal replication initiator protein DnaA [K02313]
  COPRO5265_0583: malate oxidoreductase [K00027; EC 1.1.1.38]
  COPRO5265_0348: ABC transporter [K09697; EC 7.2.2.4]
  COPRO5265_0349: sodium ABC transporter permease [K09696]
  COPRO5265_0304: carbon storage regulator [K03563]
  COPRO5265_1280: glutamine synthetase [K01915; EC 6.3.1.2]
  COPRO5265_0407: acetyltransferase [K07710; EC 2.7.13.3]
  COPRO5265_0370: transcriptional regulator [K07714]
  COPRO5265_1386: acetyl-CoA acetyltransferase [K00626; EC 2.3.1.9]
  COPRO5265_0727: DNA-directed RNA polymerase subunit sigma-54 [K03092]
  COPRO5265_01895: hypothetical protein [K02650]
  COPRO5265_0342: chemotaxis protein CheR [K00575; EC 2.1.1.80]
  COPRO5265_0089: chemotaxis protein [K03406]
  COPRO5265_1528: chemotaxis protein [K03406]
  COPRO5265_0114: chemotaxis protein [K03408]
  COPRO5265_0292: chemotaxis protein [K03408]
  COPRO5265_0293: chemotaxis protein CheA [K03407; EC 2.7.13.3]
  COPRO5265_0331: chemotaxis protein CheY [K03413]
  COPRO5265_0340: chemotaxis protein [K03412; EC 3.1.1.61, 3.5.1.44]
  COPRO5265_0718: UDP-N-acetylglucosamine 2-epimerase [K01791; EC 5.1.3.14]
